Organism: Cucumis sativus
Source: MapMan bin assignment (MapMan store resource 536)

Genes assigned to this bin (1):
- csav3_4g001900

MapMan bin: Cellular respiration > oxidative phosphorylation > NADH dehydrogenase complex > module N (electron input) > component NQO2/24kDa
Identifier: 2.4.1.1.2
Parent bin: Cellular respiration > oxidative phosphorylation > NADH dehydrogenase complex > module N (electron input)
